Translation factors in Liquorilactobacillus mali LM596

Genome GCF_009184705.1 (Bacilli); 10 of 21 orthologous groups present.

- TufA, Translation elongation factor EF-Tu, a GTPase (COG0050): LM596_RS07155 (WP_003689860.1, 395 aa)
- Pth, Peptidyl-tRNA hydrolase (COG0193; EC 3.1.1.29): LM596_RS02725 (WP_003687302.1, 187 aa)
  an N-acyl-L-alpha-aminoacyl-tRNA + H2O = an N-acyl-L-amino acid + a tRNA + H(+)
- PrfA, Protein chain release factor RF1 (COG0216): LM596_RS07000 (WP_003689923.1, 360 aa)
- Efp, Translation elongation factor P (EF-P)/translation initiation factor 5A (eIF-5A) (COG0231): LM596_RS06775 (WP_003690057.1, 185 aa), LM596_RS09530 (WP_003691545.1, 185 aa)
- Tsf, Translation elongation factor EF-Ts (COG0264): LM596_RS06685 (WP_003690090.1, 292 aa)
- InfC, Translation initiation factor IF-3 (COG0290): LM596_RS08065 (WP_003690490.1, 166 aa)
- FusA, Translation elongation factor EF-G, a GTPase (COG0480): LM596_RS01745 (WP_003689449.1, 697 aa)
- InfB, Translation initiation factor IF-2, a GTPase (COG0532): LM596_RS06625 (WP_003690147.1, 797 aa)
- PrfB, Protein chain release factor PrfB (COG1186): LM596_RS03195 (WP_235720320.1, 371 aa)
- PrfC, Peptide chain release factor RF-3 (COG4108): LM596_RS09150 (WP_003691440.1, 525 aa)
Not found in this genome: SUI1 (COG0023), InfA (COG0361), SUI2 (COG1093), GCD2 (COG1184), eRF1 (COG1503), GCD7 (COG1601), TIF6 (COG1976), EFB1 (COG2092), SelB (COG3276), TEF1 (COG5256), GCD11 (COG5257)
